Peptidoglycan recycling in Rugosibacter aromaticivorans

Class: Cell wall biogenesis. Proteins placed by automatic annotation (unreviewed entries).

Member: anhydro-N-acetylmuramic acid kinase (EC 2.7.1.170). Genes: anmK (PG1C_03940, A0A0C5J876)
  1,6-anhydro-N-acetyl-beta-muramate + ATP + H2O = N-acetyl-D-muramate 6-phosphate + ADP + H(+) [RHEA:24952]
Member: UDP-N-acetylmuramate L-alanyl-gamma-D-glutamyl-meso-2,6-diaminoheptanedioate ligase (EC 6.3.2.45). Genes: mpl (PG1C_01575, A0A0C5J694)
  UDP-N-acetyl-alpha-D-muramate + L-alanyl-gamma-D-glutamyl-meso-2,6-diaminopimelate + ATP = UDP-N-acetyl-alpha-D-muramoyl-L-alanyl-gamma-D-glutamyl-meso-2,6-diaminopimelate + ADP + phosphate + H(+) [RHEA:29563]
